MapMan bin: Protein homeostasis > protein quality control > Hsp90 chaperone system > chaperone (Hsp90)
Species: Oryza sativa ssp. japonica
Database: MapMan bin assignment (PLAZA 5.0)
Identifier: 19.1.6.1
Parent bin: Protein homeostasis > protein quality control > Hsp90 chaperone system

Genes assigned to this bin (8):
- LOC4342077 (endoplasmin homolog)
- LOC4345893 (heat shock protein 90-5, chloroplastic)
- LOC4345951 (heat shock protein 81-1)
- LOC4347356 (heat shock protein 90-5, chloroplastic)
- LOC4347402 (heat shock protein 81-2-like)
- LOC4347405 (heat shock protein 81-3-like)
- LOC4352339 (heat shock protein 90-6, mitochondrial)
- LOC9267802 (heat shock protein 81-3-like)
